Predicted complex ASPM-EID1-SDR39U1
Organism: Homo sapiens
Complex Portal accession: CPX-10784

Components:
1. ASPM (Abnormal spindle-like microcephaly-associated protein, UniProt Q8IZT6)
2. SDR39U1 (Epimerase family protein SDR39U1, UniProt Q9NRG7)
3. EID1 (EP300-interacting inhibitor of differentiation 1, UniProt Q9Y6B2)

hu.MAP: huMAP3_09785.1
Evidence: machine learning method evidence used in automatic assertion (ECO:0008004)